Polyketide sugar unit biosynthesis - Acuticoccus sp. I52.16.1
KEGG pathway acut00523
Organism: Acuticoccus sp. I52.16.1 (Prokaryotes > Bacteria > Alphaproteobacteria > Acuticoccus)
Genes are placed on KEGG's reference pathway by orthology. The organism may not use every step.
Class: Metabolism > Metabolism of terpenoids and polyketides

dTDP-L-Rha biosynthesis, Glc-1P => dTDP-L-Rha (module M00793, complete in this genome):
1. D-Glucose 1-phosphate => dTDP-glucose. dTTP + D-Glucose 1-phosphate <=> Diphosphate + dTDP-glucose (R02328, EC 2.7.7.24). Catalysed by glucose-1-phosphate thymidylyltransferase: rfbA (MRB58_24755).
2. dTDP-glucose => dTDP-4-oxo-6-deoxy-D-glucose. dTDP-glucose <=> dTDP-4-oxo-6-deoxy-D-glucose + H2O (R06513, EC 4.2.1.46). Catalysed by dTDP-glucose 4,6-dehydratase: rfbB (MRB58_24495).
3. dTDP-4-oxo-6-deoxy-D-glucose <=> dTDP-4-dehydro-beta-L-rhamnose (R06514, EC 5.1.3.13). Catalysed by dTDP-4-dehydrorhamnose 3,5-epimerase: MRB58_21025, rfbC (MRB58_24765).
4. dTDP-4-dehydro-beta-L-rhamnose => dTDP-L-rhamnose. dTDP-L-rhamnose + NADP+ <=> dTDP-4-dehydro-beta-L-rhamnose + NADPH + H+ (R02777, EC 1.1.1.133). Catalysed by dTDP-4-dehydrorhamnose reductase: rfbD (MRB58_24760).

Modules complete in this genome:
  dTDP-L-Rha biosynthesis, Glc-1P => dTDP-L-Rha (M00793)
